Isoprenoid biosynthesis in Acidaminococcus intestini RyC-MR95

Genome GCF_000230275.1 (Negativicutes); 9 of 18 orthologous groups present.

- GpsA, Glycerol-3-phosphate dehydrogenase (COG0240; EC 1.1.1.94): ACIN_RS05550 (WP_009014737.1, 331 aa), ACIN_RS09825 (WP_009014602.1, 422 aa)
- LldD, Isopentenyl-diphosphate delta-isomerase (COG1304; EC 5.3.3.2): ACIN_RS02920 (WP_016459689.1, 368 aa), ACIN_RS03930 (WP_009014831.1, 337 aa), ACIN_RS05565 (WP_014128474.1, 349 aa)
- Dxr, 1-deoxy-D-xylulose 5-phosphate reductoisomerase (COG0743; EC 1.1.1.267): ACIN_RS07750 (WP_009015747.1, 386 aa)
- IspA, Geranylgeranyl pyrophosphate synthase (COG0142; EC 2.5.1.10): ACIN_RS05265 (WP_009015276.1, 292 aa)
- IspD, 2-C-methyl-D-erythritol 4-phosphate cytidylyltransferase (COG1211; EC 2.7.7.60): ACIN_RS04525 (WP_009016177.1, 394 aa), ACIN_RS04740 (WP_009015901.1, 240 aa)
- IspE, 4-diphosphocytidyl-2-C-methyl-D-erythritol 2-phosphate synthase (COG1947; EC 2.7.1.148): ACIN_RS02545 (WP_014128196.1, 288 aa)
- IspF, 2-C-methyl-D-erythritol 2,4-cyclodiphosphate synthase (COG0245; EC 4.6.1.12): ACIN_RS04525 (WP_009016177.1, 394 aa)
- IspG, 4-hydroxy-3-methylbut-2-enyl diphosphate synthase IspG/GcpE (COG0821; EC 1.17.7.1;EC 1.17.7.3): ACIN_RS07740 (WP_014128721.1, 356 aa)
- IspH, 4-Hydroxy-3-methylbut-2-enyl diphosphate reductase IspH (COG0761; EC 1.17.7.4): ACIN_RS05570 (WP_045172387.1, 680 aa)
Not found in this genome: GlpA (COG0578), DAK1 (COG2376), GldA (COG0371), PksG (COG3425), HMG1 (COG1257), ERG12 (COG1577), ERG8 (COG3890), MVD1 (COG3407), Idi (COG1443)
